Glycerophospholipid metabolism - Acidianus ambivalens
KEGG pathway aamb00564
Organism: Acidianus ambivalens (Prokaryotes > Archaea > Thermoproteota > Acidianus)
Projected from a reference pathway through KEGG orthologs, so not all of it need apply to this organism.
Class: Metabolism > Lipid metabolism

Reactions
- Glycerone phosphate => sn-Glycerol 1-phosphate. sn-Glycerol 1-phosphate + NAD+ <=> Glycerone phosphate + NADH + H+ (R05679, EC 1.1.1.261). Catalysed by glycerol-1-phosphate dehydrogenase [NAD(P)+]: D1866_10950.
- sn-Glycerol 1-phosphate => 3-(O-Geranylgeranyl)-sn-glycerol 1-phosphate. Geranylgeranyl diphosphate + sn-Glycerol 1-phosphate <=> Diphosphate + 3-(O-Geranylgeranyl)-sn-glycerol 1-phosphate (R04158, EC 2.5.1.41). Catalysed by phosphoglycerol geranylgeranyltransferase: D1866_11765.
- 3-(O-Geranylgeranyl)-sn-glycerol 1-phosphate => 2,3-Bis-(O-geranylgeranyl)-sn-glycerol 1-phosphate. Geranylgeranyl diphosphate + 3-(O-Geranylgeranyl)-sn-glycerol 1-phosphate <=> Diphosphate + 2,3-Bis-(O-geranylgeranyl)-sn-glycerol 1-phosphate (R04520, EC 2.5.1.42). Catalysed by geranylgeranylglycerol-phosphate geranylgeranyltransferase: D1866_00680.
- 2,3-Bis-(O-geranylgeranyl)-sn-glycerol 1-phosphate => CDP-2,3-bis-(O-geranylgeranyl)-sn-glycerol. CTP + 2,3-Bis-(O-geranylgeranyl)-sn-glycerol 1-phosphate <=> Diphosphate + CDP-2,3-bis-(O-geranylgeranyl)-sn-glycerol (R08966, EC 2.7.7.67). Catalysed by CDP-2,3-bis-(O-geranylgeranyl)-sn-glycerol synthase: D1866_10330.
- Glycerone phosphate => sn-Glycerol 1-phosphate. sn-Glycerol 1-phosphate + NADP+ <=> Glycerone phosphate + NADPH + H+ (R05680, EC 1.1.1.261). Catalysed by glycerol-1-phosphate dehydrogenase [NAD(P)+]: D1866_10950.
- sn-Glycerol 3-phosphate <=> Glycerone phosphate. sn-Glycerol 3-phosphate + FAD <=> Glycerone phosphate + FADH2 (R00848, EC 1.1.5.3). Catalysed by glycerol-3-phosphate dehydrogenase subunit C: D1866_00085.
